A KEGG organism pathway
Organism: Streptomyces carpaticus SCPM-O-B-9993 (Prokaryotes > Bacteria > Actinomycetota > Kitasatosporales)
Genes are placed on KEGG's reference pathway by orthology. The organism may not use every step.
Only part of this genome's gene assignments is listed here.

Reactions
- 5-Phospho-alpha-D-ribose 1-diphosphate + L-Glutamine => 5-Phosphoribosylamine. 5-Phosphoribosylamine + Diphosphate + L-Glutamate <=> L-Glutamine + 5-Phospho-alpha-D-ribose 1-diphosphate + H2O (R01072, EC 2.4.2.14). Catalysed by amidophosphoribosyltransferase: purF (N0X72_15995).
- 5'-Phosphoribosyl-N-formylglycinamide => 2-(Formamido)-N1-(5'-phosphoribosyl)acetamidine. ATP + 5'-Phosphoribosyl-N-formylglycinamide + L-Glutamine + H2O <=> ADP + Orthophosphate + 2-(Formamido)-N1-(5'-phosphoribosyl)acetamidine + L-Glutamate (R04463, EC 6.3.5.3). Catalysed by phosphoribosylformylglycinamidine synthase subunit PurL: purL (N0X72_15910).
- 2-(Formamido)-N1-(5'-phosphoribosyl)acetamidine => Aminoimidazole ribotide. ATP + 2-(Formamido)-N1-(5'-phosphoribosyl)acetamidine <=> ADP + Orthophosphate + Aminoimidazole ribotide (R04208, EC 6.3.3.1). Catalysed by phosphoribosylformylglycinamidine cyclo-ligase: purM (N0X72_16000).
- 1-(5'-Phosphoribosyl)-5-amino-4-(N-succinocarboxamide)-imidazole <=> 1-(5'-Phosphoribosyl)-5-amino-4-imidazolecarboxamide. 1-(5'-Phosphoribosyl)-5-amino-4-(N-succinocarboxamide)-imidazole <=> Fumarate + 1-(5'-Phosphoribosyl)-5-amino-4-imidazolecarboxamide (R04559, EC 4.3.2.2). Catalysed by adenylosuccinate lyase: purB (N0X72_02330).
- Allantoate <=> Urea. Allantoate + H2O <=> (S)-Ureidoglycolate + Urea (R02422, EC 3.5.3.4). Catalysed by allantoicase: alc (N0X72_24290).
- N6-(1,2-Dicarboxyethyl)-AMP => AMP. N6-(1,2-Dicarboxyethyl)-AMP <=> Fumarate + AMP (R01083, EC 4.3.2.2). Catalysed by adenylosuccinate lyase: purB.
- Xanthosine 5'-phosphate => GMP. ATP + Xanthosine 5'-phosphate + Ammonia <=> AMP + Diphosphate + GMP (R01230, EC 6.3.5.2). Catalysed by GMP synthase (glutamine-hydrolysing): guaA (N0X72_17890).
- Xanthosine 5'-phosphate => GMP. ATP + Xanthosine 5'-phosphate + L-Glutamine + H2O <=> AMP + Diphosphate + GMP + L-Glutamate (R01231, EC 6.3.5.2). Catalysed by GMP synthase (glutamine-hydrolysing): guaA.
- Hypoxanthine => IMP. IMP + Diphosphate <=> Hypoxanthine + 5-Phospho-alpha-D-ribose 1-diphosphate (R01132, EC 2.4.2.8). Catalysed by hypoxanthine phosphoribosyltransferase: hpt (N0X72_13005).
- Xanthine => Xanthosine 5'-phosphate. Xanthosine 5'-phosphate + Diphosphate <=> Xanthine + 5-Phospho-alpha-D-ribose 1-diphosphate (R02142, EC 2.4.2.8). Catalysed by hypoxanthine phosphoribosyltransferase: hpt.
- Guanine => GMP. GMP + Diphosphate <=> Guanine + 5-Phospho-alpha-D-ribose 1-diphosphate (R01229, EC 2.4.2.8). Catalysed by hypoxanthine phosphoribosyltransferase: hpt.
- N6-Succino-2-amino-2'-deoxyadenylate => dZMP. N6-Succino-2-amino-2'-deoxyadenylate <=> dZMP + Fumarate (R12851, EC 4.3.2.2). Catalysed by adenylosuccinate lyase: purB.
- Sulfate => Adenylyl sulfate. ATP + Sulfate <=> Diphosphate + Adenylyl sulfate (R00529, EC 2.7.7.4). Catalysed by sulfate adenylyltransferase subunit 2: cysD (N0X72_24095).

This pathway is Purine metabolism - Streptomyces carpaticus SCPM-O-B-9993.
KEGG pathway scaf00230
Class: Metabolism > Nucleotide metabolism

Modules complete in this genome
- De novo purine biosynthesis, PRPP + glutamine => IMP (M00048)
